# Ovarian steroidogenesis - Balaenoptera musculus (blue whale)
KEGG pathway bmus04913
Organism: Balaenoptera musculus (blue whale) (Eukaryotes > Animals > Mammals > Artiodactyla)
Derived from the reference map by orthology, which does not show that the pathway is active here.
Class: Organismal Systems > Endocrine system

The ovarian steroids, 17-beta estradiol (E2) and progesterone (P4), are critical for normal uterine function, establishment and maintenance of pregnancy, and mammary gland development. Furthermore, the local effects that are essential for normal ovarian physiology are dependent on the endocrine, paracrine, and autocrine actions of E2, P4, and androgens. In most mammals (including humans and mice), ovarian steroidogenesis occurs according to the two-cell/two-gonadotropin theory. This theory describes how granulosa and theca cells work together to make the ovarian steroids. Theca cells respond to LH signaling by increasing the expression of enzymes necessary for the conversion of cholesterol to androgens, such as androstenedione (A) and testosterone (T). Granulosa cells respond to FSH signaling by increasing the expression of enzymes necessary for the conversion of theca-derived androgens into estrogens (E2 and estrone).

## Interactions and regulation (reference wiring, genes placed by orthology)
- CGA/LHB activates LHCGR.
- LHCGR activates GNAS/118882033 [GNAS].
- GNAS/118882033 [GNAS] activates ADCY1 group (ADCY1, ADCY2, ADCY3, ADCY4, ADCY5, ADCY6, ADCY7, ADCY8, ADCY9) and PLA2G4A group (PLA2G4A, PLA2G4F, PLA2G4D, PLA2G4E, PLA2G4B).
- ADCY1 group activates 3',5'-Cyclic AMP.
- 3',5'-Cyclic AMP activates PRKACA/PRKACB, PLA2G4A group and ACOT4/118890285 [ACOT1_2_4].
- PRKACA/PRKACB indirectly induces expression of STAR, 118882672 [CYP17A] and 118884274 [HSD3B].
- INS activates INSR.
- IGF1 activates IGF1R.
- CGA/118899381 [FSHB]/118899558 [FSHB] activates FSHR.
- FSHR activates GNAS/118882033 [GNAS].
- PRKACA/PRKACB indirectly induces expression of 118890681 [CYP19A]/118890682 [CYP19A]/118890683 [CYP19A], HSD17B2/118891073 [AKR1C3]/118891271 [AKR1C3] and HSD17B1/HSD17B7.

## Genes
- HSD17B1 (118886940): estradiol 17-beta-dehydrogenase 1 [K00044; EC 1.1.1.62]
- 118884274: 3 beta-hydroxysteroid dehydrogenase/Delta 5-->4-isomerase [K00070; EC 1.1.1.145, 5.3.3.1]
- ALOX5 (118882474): polyunsaturated fatty acid 5-lipoxygenase isoform X1 [K00461; EC 1.13.11.34]
- 118890390: cholesterol side-chain cleavage enzyme, mitochondrial [K00498; EC 1.14.15.6]
- 118882672: steroid 17-alpha-hydroxylase/17,20 lyase isoform X1 [K00512; EC 1.14.14.19, 1.14.14.32]
- 118890285: acyl-coenzyme A thioesterase 1-like [K01068; EC 3.1.2.2]
- ACOT4 (118890287): peroxisomal succinyl-coenzyme A thioesterase isoform X1 [K01068; EC 3.1.2.2]
- 118891073: aldo-keto reductase family 1 member C3 homolog isoform X1 [K04119; EC 1.1.1.51, 1.1.1.188, 1.1.1.213, 1.1.1.357]
- 118891271: dihydrodiol dehydrogenase 3 isoform X1 [K04119; EC 1.1.1.51, 1.1.1.188, 1.1.1.213, 1.1.1.357]
- FSHR (118906185): follicle-stimulating hormone receptor isoform X1 [K04247]
- LHCGR (118906183): lutropin-choriogonadotropic hormone receptor isoform X1 [K04248]
- PRKACA (118892306): cAMP-dependent protein kinase catalytic subunit alpha [K04345; EC 2.7.11.11]
- PRKACB (118903730): cAMP-dependent protein kinase catalytic subunit beta isoform X1 [K04345; EC 2.7.11.11]
- INS (118899337): insulin [K04526]
- INSR (118892062): insulin receptor isoform X1 [K04527; EC 2.7.10.1]
- GNAS (118882031): guanine nucleotide-binding protein G(s) subunit alpha isoforms XLas isoform X1 [K04632]
- 118882033: neuroendocrine secretory protein 55-like [K04632]
- IGF1R (118890679): insulin-like growth factor 1 receptor isoform X1 [K05087; EC 2.7.10.1]
- 118899381: follitropin subunit beta [K05250]
- 118899558: follitropin subunit beta-like [K05250]
- IGF1 (118901824): insulin-like growth factor I isoform X1 [K05459]
- BMP15 (118888696): bone morphogenetic protein 15 [K05498]
- 118891077: cytochrome P450 1A1 isoform X1 [K07408; EC 1.14.14.1]
- 118906405: cytochrome P450 1B1 [K07410; EC 1.14.14.1]
- 118895900: cytochrome P450 2J2 isoform X1 [K07418; EC 1.14.14.1, 1.14.14.73, 1.14.14.74, 1.14.14.75]
- 118890681: aromatase [K07434; EC 1.14.14.14]
- 118890682: aromatase-like [K07434; EC 1.14.14.14]
- 118890683: aromatase-like [K07434; EC 1.14.14.14]
- ADCY1 (118900990): adenylate cyclase type 1 isoform X1 [K08041; EC 4.6.1.1]
- ADCY2 (118893277): adenylate cyclase type 2 isoform X1 [K08042; EC 4.6.1.1]
- ADCY3 (118905966): adenylate cyclase type 3 isoform X1 [K08043; EC 4.6.1.1]
- ADCY4 (118891059): adenylate cyclase type 4 isoform X1 [K08044; EC 4.6.1.1]
- ADCY5 (118894820): adenylate cyclase type 5 isoform X1 [K08045; EC 4.6.1.1]
- ADCY6 (118902170): adenylate cyclase type 6 isoform X1 [K08046; EC 4.6.1.1]
- ADCY7 (118884739): LOW QUALITY PROTEIN: adenylate cyclase type 7 [K08047; EC 4.6.1.1]
- ADCY8 (118883477): adenylate cyclase type 8 isoform X1 [K08048; EC 4.6.1.1]
- ADCY9 (118881054): adenylate cyclase type 9 [K08049; EC 4.6.1.1]
- LHB (118884520): lutropin subunit beta [K08521]
- CGA (118905202): glycoprotein hormones alpha chain [K08522]
- PTGS2 (118884708): LOW QUALITY PROTEIN: prostaglandin G/H synthase 2 [K11987; EC 1.14.99.1]
- LDLR (118892230): low-density lipoprotein receptor [K12473]
- HSD17B2 (118885591): estradiol 17-beta-dehydrogenase 2 [K13368; EC 1.1.1.62, 1.1.1.239]
- HSD17B7 (118905323): 3-keto-steroid reductase/17-beta-hydroxysteroid dehydrogenase 7 isoform X1 [K13373; EC 1.1.1.62, 1.1.1.270]
- SCARB1 (118879870): scavenger receptor class B member 1 isoform X1 [K13885]
- PLA2G4A (118885483): cytosolic phospholipase A2 isoform X1 [K16342; EC 3.1.1.4]
- PLA2G4F (118891311): cytosolic phospholipase A2 zeta isoform X1 [K16342; EC 3.1.1.4]
- PLA2G4D (118891313): LOW QUALITY PROTEIN: cytosolic phospholipase A2 delta [K16342; EC 3.1.1.4]
- PLA2G4E (118891314): cytosolic phospholipase A2 epsilon isoform X1 [K16342; EC 3.1.1.4]
- PLA2G4B (118891315): cytosolic phospholipase A2 beta [K16342; EC 3.1.1.4]
- BMP6 (118903711): bone morphogenetic protein 6 [K16620]
- STAR (118887871): steroidogenic acute regulatory protein, mitochondrial [K16931]
